Glycerolipid metabolism - Spodoptera litura (tobacco cutworm)
KEGG pathway sliu00561
Organism: Spodoptera litura (tobacco cutworm) (Eukaryotes > Animals > Insects > Lepidoptera)
Genes are placed on KEGG's reference pathway by orthology. The organism may not use every step.
Class: Metabolism > Lipid metabolism

## Triacylglycerol biosynthesis (module M00089, complete in this genome)
(1) sn-Glycerol 3-phosphate => 1-Acyl-sn-glycerol 3-phosphate. sn-Glycerol 3-phosphate + Acyl-CoA <=> 1-Acyl-sn-glycerol 3-phosphate + CoA (R00851, EC 2.3.1.15). Catalysed by glycerol-3-phosphate O-acyltransferase 1/2: mino (111357001); glycerol-3-phosphate O-acyltransferase 3/4: Gpat4 (111351291).
(2) 1-Acyl-sn-glycerol 3-phosphate => Phosphatidate. Phosphatidate + CoA <=> 1-Acyl-sn-glycerol 3-phosphate + Acyl-CoA (R02241, EC 2.3.1.51). Catalysed by lysophosphatidate acyltransferase: Agpat1 (111353649), 111362604, 111362605, 111362610; lysocardiolipin and lysophospholipid acyltransferase: LOC111357458 (111357458); lysophospholipid acyltransferase 1/2: oys (111362401); lysophosphatidic acid acyltransferase / lysophosphatidylinositol acyltransferase: LOC111349676 (111349676), LOC111363645 (111363645).
(3) Phosphatidate => 1,2-Diacyl-sn-glycerol. Phosphatidate + H2O <=> 1,2-Diacyl-sn-glycerol + Orthophosphate (R02239, EC 3.1.3.4). Catalysed by phospholipid phosphatase: LOC111348337 (111348337), LOC111349144 (111349144), LOC111349198 (111349198), LOC111349255 (111349255), LOC111350284 (111350284), LOC111364734 (111364734); phosphatidate phosphatase LPIN: Lpin (111353555); diacylglycerol diphosphate phosphatase / phosphatidate phosphatase: 111351527, 111360877.
(4) 1,2-Diacyl-sn-glycerol => Triacylglycerol. Triacylglycerol + CoA <=> 1,2-Diacyl-sn-glycerol + Acyl-CoA (R02251, EC 2.3.1.20). Catalysed by diacylglycerol O-acyltransferase 1: mdy (111352478).

## Acylglycerol degradation (module M00098, complete in this genome)
(1) Triacylglycerol => 1,2-Diacyl-sn-glycerol. Triacylglycerol + H2O <=> 1,2-Diacyl-sn-glycerol + Fatty acid (R02250, EC 3.1.1.3). Catalysed by pancreatic triacylglycerol lipase: 111349439, 111349591, 111358218; pancreatic lipase-related protein 1: 111352068.
(2) 1,2-Diacyl-sn-glycerol => 1-Acylglycerol. 1,2-Diacyl-sn-glycerol + H2O <=> 1-Acylglycerol + Fatty acid (R02687, EC 3.1.1.3). Catalysed by pancreatic triacylglycerol lipase: 111349439, 111349591, 111358218; pancreatic lipase-related protein 1: 111352068.
(3) 1-Acylglycerol => Glycerol. 1-Acylglycerol + H2O <=> Glycerol + Fatty acid (R01351, EC 3.1.1.23). Catalysed by abhydrolase domain-containing protein 16A: LOC111360699 (111360699).

## Further reactions
Glycerol => sn-Glycerol 3-phosphate. ATP + Glycerol <=> ADP + sn-Glycerol 3-phosphate (R00847, EC 2.7.1.30). Catalysed by glycerol kinase: Gk-2 (111351643), Gk2 (111358033), Gk1 (111360904).
1-Acylglycerol => 1-Acyl-sn-glycerol 3-phosphate. ATP + 1-Acylglycerol <=> ADP + 1-Acyl-sn-glycerol 3-phosphate (R02757, EC 2.7.1.94). Catalysed by acylglycerol kinase: Mulk (111348135).
1-Acylglycerol => 1,2-Diacyl-sn-glycerol. Acyl-CoA + 1-Acylglycerol <=> CoA + 1,2-Diacyl-sn-glycerol (R03755, EC 2.3.1.22). Catalysed by 2-acylglycerol O-acyltransferase 1: LOC111355777 (111355777).
1,2-Diacyl-sn-glycerol => Phosphatidate. ATP + 1,2-Diacyl-sn-glycerol <=> ADP + Phosphatidate (R02240, EC 2.7.1.107). Catalysed by diacylglycerol kinase (ATP): Dgk (111349805), 111351720, 111356015, rdgA (111358333), Dgkepsilon (111362412).
1-Acylglycerol => 1,2-Diacyl-sn-glycerol. 2,3-Dehydroacyl-CoA + 1-Acylglycerol <=> CoA + 1,2-Diacyl-sn-glycerol (R03756, EC 2.3.1.22). Catalysed by 2-acylglycerol O-acyltransferase 1: LOC111355777.
Glycerol <=> D-Glyceraldehyde. Glycerol + NAD+ <=> D-Glyceraldehyde + NADH + H+ (R01036, EC 1.1.1.21). Catalysed by aldehyde reductase: 111351324, 111351422, 111359427.
D-Glyceraldehyde <=> D-Glycerate. D-Glyceraldehyde + NAD+ + H2O <=> D-Glycerate + NADH + H+ (R01752, EC 1.2.1.3). Catalysed by aldehyde dehydrogenase (NAD+): 111348281, 111348354, Aldh (111355129); aldehyde dehydrogenase family 7 member A1: Aldh7A1 (111351708).
D-Glycerate => 2-Phospho-D-glycerate. D-Glycerate + ATP <=> 2-Phospho-D-glycerate + ADP (R08572, EC 2.7.1.165). Catalysed by glycerate 2-kinase: 111357219.
Glycerol <=> D-Glyceraldehyde. Glycerol + NADP+ <=> D-Glyceraldehyde + NADPH + H+ (R01041, EC 1.1.1.2, 1.1.1.21). Catalysed by alcohol dehydrogenase (NADP+): 111350459; aldehyde reductase: 111351324, 111351422, 111359427.

## Modules complete in this genome
Acylglycerol degradation (M00098)
Triacylglycerol biosynthesis (M00089)
